# Protein biosynthesis > organelle machinery > mitochondrial ribosome > large ribosomal subunit proteome > component mtRPL2-N-terminal

Organism: Spirodela polyrhiza
Source: MapMan bin assignment (PLAZA 5.0)

Genes assigned to this bin (1):
- Spipo2G0036100

Identifier: 17.7.1.1.2
Parent bin: Protein biosynthesis > organelle machinery > mitochondrial ribosome > large ribosomal subunit proteome
